EMBL GEMs Bacillus mannanilyticus JCM 10596: Aromatic Compounds Degradation, B Ketoadipate pathway
Organism: Bacillus mannanilyticus JCM 10596
6 reactions and 1 gene.
The model file names no subsystems; reactions are grouped by the subsystem or pathway that their identifiers have in BiGG, VMH, KEGG or MetaCyc, so a group may be only a fragment of its pathway.

1. 4 hydroxybenzoate NADPHoxygen oxidoreductase  3 hydroxylating, EC 1.14.13.33
   4-Hydroxybenzoate + H+ + Nicotinamide adenine dinucleotide phosphate - reduced + O2 -> H2O + Nicotinamide adenine dinucleotide phosphate + 3,4-Dihydroxybenzoate  (cytosol)

2. Protocatechuate 3 4 dioxygenase, EC 1.13.11.3
   O2 + 3,4-Dihydroxybenzoate -> 2 H+ + Cis,cis-Butadiene-1,2,4-tricarboxylate  (cytosol)

3. MUCCY kt, EC 5.5.1.2
   H+ + Cis,cis-Butadiene-1,2,4-tricarboxylate -> 4-Carboxymuconolactone  (cytosol)

4. 4CMLCL kt, EC 4.1.1.44
   H+ + 4-Carboxymuconolactone -> CO2 + 5-Oxo-4,5-dihydrofuran-2-acetate  (cytosol)

5. 3-oxoadipate enol-lactone hydrolase, EC 3.1.1.24
   H2O + 5-Oxo-4,5-dihydrofuran-2-acetate -> H+ + 3-Oxoadipate  (cytosol)
   Genes: WP_025027257.1

6. 3-oxoadipate CoA-transferase, EC 2.8.3.6
   Succinyl-CoA + 3-Oxoadipate -> 3-Oxoadipyl-CoA + Succinate  (cytosol)